# Phenylalanine metabolism - Stutzerimonas zhaodongensis
KEGG pathway pzd00360
Organism: Stutzerimonas zhaodongensis (Prokaryotes > Bacteria > other Gammaproteobacteria > Stutzerimonas)
Projected from a reference pathway through KEGG orthologs, so not all of it need apply to this organism.
Class: Metabolism > Amino acid metabolism

## Reactions
- 5-Carboxy-2-pentenoyl-CoA => (3S)-3-Hydroxyadipyl-CoA. 5-Carboxy-2-pentenoyl-CoA + H2O <=> (3S)-3-Hydroxyadipyl-CoA (R06942, EC 4.2.1.17). Catalysed by enoyl-CoA hydratase: KQ248_22525.
- (3S)-3-Hydroxyadipyl-CoA => 3-Oxoadipyl-CoA. (3S)-3-Hydroxyadipyl-CoA + NAD+ <=> 3-Oxoadipyl-CoA + NADH + H+ (R06941, EC 1.1.1.157). Catalysed by 3-hydroxybutyryl-CoA dehydrogenase: KQ248_01810, KQ248_22520.
- Phenylpyruvate <=> L-Phenylalanine. L-Phenylalanine + 2-Oxoglutarate <=> Phenylpyruvate + L-Glutamate (R00694, EC 2.6.1.1, 2.6.1.57, 2.6.1.9). Catalysed by aspartate aminotransferase: KQ248_22315; histidinol-phosphate aminotransferase: hisC (KQ248_09720), hisC (KQ248_17000); aromatic-amino-acid transaminase: KQ248_18590.
- D-Phenylalanine => Phenylpyruvate. D-Phenylalanine + H2O + Quinone <=> Phenylpyruvate + Ammonia + Hydroquinone (R01374, EC 1.4.5.1). Catalysed by D-amino-acid dehydrogenase: dadA (KQ248_01775), KQ248_14445.
- Phenylpyruvate => 2-Hydroxyphenylacetate. Phenylpyruvate + Oxygen <=> 2-Hydroxyphenylacetate + CO2 (R01372, EC 1.13.11.27). Catalysed by 4-hydroxyphenylpyruvate dioxygenase: hppD (KQ248_14630).
- L-Phenylalanine => 2-Phenylacetamide. L-Phenylalanine + Oxygen <=> 2-Phenylacetamide + CO2 (R00698, EC 1.11.1.21). Catalysed by catalase-peroxidase: katG (KQ248_11950).
- L-Phenylalanine => L-Tyrosine. Tetrahydrobiopterin + L-Phenylalanine + Oxygen <=> Dihydrobiopterin + L-Tyrosine + H2O (R01795, EC 1.14.16.1). Catalysed by phenylalanine-4-hydroxylase: phhA (KQ248_22305).
